Vradi07g00330 targets
Vigna radiata, PlantRegMap

Method: promoter scan with the factor's binding motif, no further support

Genes with the motif in their promoter (186):
Vradi0007s01440 Vradi0007s01890 Vradi0007s02070 Vradi0043s00180 Vradi0043s00210 Vradi0048s00330 Vradi0073s00450 Vradi0083s00630 Vradi0083s01060 Vradi0091s00230 Vradi0100s00610 Vradi0111s00390 Vradi0149s00150 Vradi0154s00380 Vradi0158s00470 Vradi0167s00100 Vradi01g00750 Vradi01g03250 Vradi01g04150 Vradi01g05220 Vradi01g06140 Vradi01g06300 Vradi01g07900 Vradi01g10210 Vradi01g14240
Vradi01g14730 Vradi0234s00010 Vradi0234s00080 Vradi0234s00100 Vradi0234s00350 Vradi0238s00020 Vradi0261s00110 Vradi0273s00170 Vradi0281s00030 Vradi0281s00150 Vradi0283s00090 Vradi02g00880 Vradi02g01630 Vradi02g03590 Vradi02g04170 Vradi02g04350 Vradi02g04390 Vradi02g05960 Vradi02g09180 Vradi02g11370 Vradi02g11500 Vradi02g13490 Vradi0303s00130 Vradi0308s00020 Vradi0312s00010
Vradi0320s00040 Vradi0350s00020 Vradi0360s00130 Vradi0374s00100 Vradi0385s00030 Vradi03g01360 Vradi03g01720 Vradi03g02380 Vradi03g03810 Vradi03g04920 Vradi03g06520 Vradi03g07120 Vradi03g09700 Vradi0416s00010 Vradi0417s00050 Vradi0499s00040 Vradi04g02400 Vradi04g03770 Vradi04g05960 Vradi04g09270 Vradi04g10420 Vradi05g00680 Vradi05g02500 Vradi05g04210 Vradi05g04770
Vradi05g06880 Vradi05g07540 Vradi05g08630 Vradi05g09540 Vradi05g09660 Vradi05g09960 Vradi05g10310 Vradi05g12320 Vradi05g13660 Vradi05g15140 Vradi05g16970 Vradi05g17890 Vradi05g19320 Vradi05g20380 Vradi05g20450 Vradi05g21150 Vradi05g21360 Vradi05g23540 Vradi06g00920 Vradi06g03200 Vradi06g05040 Vradi06g05150 Vradi06g06690 Vradi06g07850 Vradi06g08260
Vradi06g08740 Vradi06g09330 Vradi06g10080 Vradi06g10340 Vradi06g10670 Vradi06g12540 Vradi06g13170 Vradi06g14130 Vradi06g14780 Vradi06g15220 Vradi06g15910 Vradi07g00150 Vradi07g02450 Vradi07g02950 Vradi07g03160 Vradi07g07210 Vradi07g07550 Vradi07g07700 Vradi07g08220 Vradi07g09010 Vradi07g09390 Vradi07g09720 Vradi07g10780 Vradi07g12000 Vradi07g12610
Vradi07g17300 Vradi07g17400 Vradi07g17550 Vradi07g19280 Vradi07g19890 Vradi07g20040 Vradi07g21970 Vradi07g22550 Vradi07g22850 Vradi07g22930 Vradi07g25560 Vradi07g26170 Vradi07g28410 Vradi07g30060 Vradi08g00150 Vradi08g00370 Vradi08g01310 Vradi08g01960 Vradi08g02810 Vradi08g03410 Vradi08g03900 Vradi08g07770 Vradi08g08000 Vradi08g09150 Vradi08g09560
Vradi08g10440 Vradi08g10710 Vradi08g13680 Vradi08g14760 Vradi08g17470 Vradi08g22120 Vradi09g01510 Vradi09g03620 Vradi09g03770 Vradi09g07420 Vradi09g07970 Vradi09g08410 Vradi09g09170 Vradi10g01140 Vradi10g02470 Vradi10g05770 Vradi10g06100 Vradi10g07020 Vradi10g07210 Vradi10g07630 Vradi10g09900 Vradi10g11490 Vradi10g12690 Vradi11g00340 Vradi11g00680
Vradi11g01070 Vradi11g01870 Vradi11g03190 Vradi11g03570 Vradi11g04080 Vradi11g05280 Vradi11g05390 Vradi11g07160 Vradi11g07190 Vradi11g08030 Vradi11g09300
